UMP biosynthesis via de novo pathway in Chryseobacterium hagamense

Class: Pyrimidine metabolism. Proteins placed by automatic annotation (unreviewed entries).

Sub-pathway: (S)-dihydroorotate from bicarbonate
Step 1 of 3: carbamoyl-phosphate synthase (glutamine-hydrolyzing) (EC 6.3.5.5); glutaminase (EC 3.5.1.2). Genes: carA (CHA01nite_26850, A0A511YP21)
  hydrogencarbonate + L-glutamine + 2 ATP + H2O = carbamoyl phosphate + L-glutamate + 2 ADP + phosphate + 2 H(+) [RHEA:18633]
  L-glutamine + H2O = L-glutamate + NH4(+) [RHEA:15889]
Step 1 of 3: carbamoyl-phosphate synthase (glutamine-hydrolyzing) (EC 6.3.5.5); carbamoyl-phosphate synthase (ammonia) (EC 6.3.4.16). Genes: pyrAB (CHA01nite_26840, A0A511YP28)
  hydrogencarbonate + L-glutamine + 2 ATP + H2O = carbamoyl phosphate + L-glutamate + 2 ADP + phosphate + 2 H(+) [RHEA:18633]
  hydrogencarbonate + NH4(+) + 2 ATP = carbamoyl phosphate + 2 ADP + phosphate + 2 H(+) [RHEA:18029]
Step 2 of 3: aspartate carbamoyltransferase (EC 2.1.3.2). Genes: pyrB (CHA01nite_26860, A0A511YP50)
  carbamoyl phosphate + L-aspartate = N-carbamoyl-L-aspartate + phosphate + H(+) [RHEA:20013]

Sub-pathway: orotate from (S)-dihydroorotate (quinone route)
Step 1 of 1: dihydroorotate dehydrogenase (quinone) (EC 1.3.5.2). Genes: pyrD (CHA01nite_05930, A0A511YI40)
  (S)-dihydroorotate + a quinone = orotate + a quinol [RHEA:30187]

Sub-pathway: UMP from orotate
Step 1 of 2: orotate phosphoribosyltransferase (EC 2.4.2.10). Genes: pyrE (CHA01nite_16720, A0A511YL53)
  orotidine 5'-phosphate + diphosphate = orotate + 5-phospho-alpha-D-ribose 1-diphosphate [RHEA:10380]
